Organism: Microvirga vignae. Proteins placed by automatic annotation (unreviewed entries).

Member: acyl phosphate:glycerol-3-phosphate acyltransferase (EC 2.3.1.275). Genes: plsY (AA309_00915, A0A0H1RHX7)
  an acyl phosphate + sn-glycerol 3-phosphate = a 1-acyl-sn-glycero-3-phosphate + phosphate [RHEA:34075]
Member: phosphate acyltransferase (EC 2.3.1.274). Genes: plsX (AA309_01275, A0A0H1RQD0)
  a fatty acyl-[ACP] + phosphate = an acyl phosphate + holo-[ACP] [RHEA:42292]

Pathway: phospholipid metabolism (lipid metabolism) in Microvirga vignae.
